Organism: Danio rerio

Inferred computationally, by protein orthology, from the curated human pathway; names of forms and residue numbers follow that pathway's proteins.

Steps, following the curated links (steps without a link are placed after those that make their inputs):

Step 1. Beta-catenin displaces TLE:HDAC1 from TCF/LEF
TCF/LEF:TLE:HDAC1 + CTNNB1 => HDAC1 + TLE tetramer + TCF/LEF:CTNNB1
Takes place in: nucleoplasm
Where:
  TCF/LEF:TLE:HDAC1 = complex of TLE:HDAC1, TCF/LEF
  TLE:HDAC1 = complex of HDAC1, TLE tetramer
  TLE tetramer = any of TLE2 tetramer, TLE3 tetramer
  TLE2 tetramer = complex of 4 tle2a
  TLE3 tetramer = complex of 4 tle3b
  TCF/LEF = any of LEF1, TCF7, tcf7l1a
  TCF/LEF:CTNNB1 = complex of TCF/LEF, CTNNB1
Evidence (PubMed): 10080941, 8955148, 15768032, 10831834, 10485845, 11713476, 19460168, 9488439, 15121853, 9118222, 9819412, 11934263, 8756721, 11136974, 8757136, 9751710
Follows, from another pathway: Beta-catenin translocates to the nucleus
Leads to: step 2, step 3, step 5, step 4
Leads on, in another pathway, to: XIAP binds TLE; TCF:Beta-catenin binds SOX proteins

Step 2. Beta-catenin:TCF associates with BCL9 and PYGO
PYGO + TCF/LEF:CTNNB1 + BCL9 => TCF/LEF:CTNNB1:BCL9:PYGO
Takes place in: nucleoplasm
Where:
  PYGO = any of PYGO1, PYGO2
  BCL9 = any of BCL9, BCL9L
  TCF/LEF:CTNNB1:BCL9:PYGO = complex of PYGO, TCF/LEF, BCL9, CTNNB1
Evidence (PubMed): 17052462, 17458864, 22190459, 22186018, 11955446, 18404694, 18347063, 9490669, 18498752, 11988739, 15294866, 19493659, 12163411, 16169192, 16510874, 17425782, 19487454, 22617422, 16005293, 17428831

Step 3. Beta-catenin recruits CDC73 and LEO1
CDC73 + TCF/LEF:CTNNB1 + LEO1 => TCF/LEF:CTNNB1:PAF1-like complex
Takes place in: nucleoplasm
Where:
  TCF/LEF:CTNNB1:PAF1-like complex = complex of CDC73, TCF/LEF:CTNNB1, LEO1
Evidence (PubMed): 19148484, 16630820, 22982193, 21726809

Step 4. Beta-catenin recruits SMARCA4
smarca4a + TERT + TCF/LEF:CTNNB1 => TCF/LEF:CTNNB1:SMARCA4:TERT
Takes place in: nucleoplasm
Where:
  TCF/LEF:CTNNB1:SMARCA4:TERT = complex of smarca4a, TERT, TCF/LEF:CTNNB1
Evidence (PubMed): 21654818, 19571879, 11532957

Step 5. Beta-catenin recruits TRRAP/KAT5 HAT components
RUVBL1 + TRRAP + TCF/LEF:CTNNB1 + kat5a => TCF/LEF:CTNNB1:RUVBL1:TRRAP:KAT5
Takes place in: nucleoplasm
Where:
  TCF/LEF:CTNNB1:RUVBL1:TRRAP:KAT5 = complex of RUVBL1, TRRAP, TCF/LEF:CTNNB1, kat5a
Evidence (PubMed): 9843967, 14695187, 11080158, 16510874, 15829968

Step 6. MLL2 complex trimethylates H3K4 at the MYC gene
6 SAM + MYC gene: H2B K121ub nucleosome => 6 SAH + MYC gene:H2B K121ub H3K4me3 nucleosome
Takes place in: nucleoplasm
Catalyst: TCF/LEF:CTNNB1:BCL9:PYGO:MLL2:MEN1 complex, histone H3K4 methyltransferase activity (active unit: KMT2B dimer)
Where:
  SAM = S-adenosyl-L-methionine zwitterion
  MYC gene: H2B K121ub nucleosome = complex of Ghost homologue of MYC gene, Nucleosome with H2BK121ub
  Nucleosome with H2BK121ub = complex of 2 Histone H2A, 2 Replicative histone H3, 2 Histone H2B K121ub, 2 si:ch1073-159d7.2
  Histone H2A = any of Homologues of HIST1H2AB, Homologues of HIST1H2AJ, zgc:56685 (h2af1al)(2-130), h2ax1(2-129), Homologues of H2AFV
  Homologues of HIST1H2AB = any of si:ch1073-153i20.5, hist1h2a6, si:ch211-113a14.25(2-130), hist1h2a10, hist1h2a1 homologue E7FE07, hist1h2a11 (si:ch1073-159d7.11)(2-130), hist1h2a2 (hist1h2a4), hist1h2a3, h2ax(2-130)
  Homologues of HIST1H2AJ = any of si:ch211-113a14.25(2-128), hist1h2a11 (si:ch1073-159d7.11)(2-128), h2ax(2-128)
  Homologues of H2AFV = any of h2az2b, h2az2a
  Replicative histone H3 = any of hist2h3ca1
  Histone H2B K121ub = any of hist2h2l {ubiquitinylated lysine at 121}, Homologues of Ub-122-HIST1H2BA
  Homologues of Ub-122-HIST1H2BA = any of si:dkey-23a13.22 {ubiquitinylated lysine at 122}, Ub-122-HIST1H2BA (zgc:173585), Ub-122-HIST1H2BA (zgc:173587), LOC570661 (zgc:194989) {ubiquitinylated lysine at 122}, Ub-122-HIST1H2BA homologue R4GE15, si:dkey-261m9.19 {ubiquitinylated lysine at 122}, si:dkey-261m9.6 {ubiquitinylated lysine at 122}
  Ub-122-HIST1H2BA (zgc:173585): with ubiquitinylated lysine at 122
  Ub-122-HIST1H2BA (zgc:173587): with ubiquitinylated lysine at 122
  Ub-122-HIST1H2BA homologue R4GE15: with ubiquitinylated lysine at 122
  SAH = S-adenosyl-L-homocysteine zwitterion
  MYC gene:H2B K121ub H3K4me3 nucleosome = complex of Nucleosome with H2BK121ub and H3K4me3, Ghost homologue of MYC gene
  Nucleosome with H2BK121ub and H3K4me3 = complex of 2 Histone H2A, 2 H3K4me3, 2 Histone H2B K121ub, 2 si:ch1073-159d7.2
  H3K4me3 = any of Me3K5-HIST1H3A (hist2h3ca1)
  Me3K5-HIST1H3A (hist2h3ca1): with N6,N6,N6-trimethyl-L-lysine at 5
  TCF/LEF:CTNNB1:BCL9:PYGO:MLL2:MEN1 complex = complex of PYGO, TCF/LEF, BCL9, CTNNB1, MLL2 complex:MEN1
  MLL2 complex:MEN1 = complex of MLL2 complex, MEN1
  MLL2 complex = complex of KMT2B dimer, WRAD complex
  KMT2B dimer = complex of kmt2bb(2-2062), kmt2bb(2063-2715)
  WRAD complex = complex of Ghost homologue of RBBP5, ASH2L, WDR5, Ghost homologue of DPY30
Evidence (PubMed): 16510874, 16756492

Members (45): E7FE07, F1R405, R4GE15, ash2l, bcl9l, cdc73, ctnnb1, h2af1al, h2ax, h2ax1, h2az2a, h2az2b, hdac1, hist1h2a10, hist1h2a3, hist1h2a4, hist1h2a6, hist2h2l, hist2h3ca1, kat5a, kmt2bb, lef1, leo1, men1, pygo1, pygo2, ruvbl1, si:ch1073-153i20.5, si:ch1073-159d7.11, si:ch1073-159d7.2, si:ch211-113a14.25, si:dkey-23a13.22, si:dkey-261m9.19, si:dkey-261m9.6, smarca4a, tcf7, tcf7l1a, tert, tle2a, tle3b, trrap, wdr5, zgc:173585, zgc:173587, zgc:194989

Name of the pathway: Formation of the beta-catenin:TCF transactivating complex
Reactome R-DRE-201722; GO: beta-catenin-TCF complex assembly (GO:1904837)

Parent pathway: TCF dependent signaling in response to WNT

Evidence (PubMed): 11934263, 16751178, 10831834, 19619488, 20951344, 11713476, 18334222, 19305417, 22617422, 11136974, 21285352